L-methionine biosynthesis via de novo pathway in Pukyongia salina

Class: Amino-acid biosynthesis. Proteins placed by automatic annotation (unreviewed entries).

Sub-pathway: L-homoserine from L-aspartate
Step 1 of 3: aspartate kinase (EC 2.7.2.4). Genes: C5O00_04255 (A0A2S0HUR0)
  L-aspartate + ATP = 4-phospho-L-aspartate + ADP [RHEA:23776]
Step 1 of 3: aspartate kinase (EC 2.7.2.4); homoserine dehydrogenase (EC 1.1.1.3). Genes: C5O00_08300 (A0A2S0HWW0)
  L-aspartate + ATP = 4-phospho-L-aspartate + ADP [RHEA:23776]
  L-homoserine + NAD(+) = L-aspartate 4-semialdehyde + NADH + H(+) [RHEA:15757]
  L-homoserine + NADP(+) = L-aspartate 4-semialdehyde + NADPH + H(+) [RHEA:15761]
Step 2 of 3: aspartate-semialdehyde dehydrogenase (EC 1.2.1.11). Genes: asd (C5O00_05005, A0A2S0HVA2)
  L-aspartate 4-semialdehyde + phosphate + NADP(+) = 4-phospho-L-aspartate + NADPH + H(+) [RHEA:24284]
Step 3 of 3: homoserine dehydrogenase (EC 1.1.1.3). Genes: C5O00_08320 (A0A2S0I0I3)
  L-homoserine + NAD(+) = L-aspartate 4-semialdehyde + NADH + H(+) [RHEA:15757]
  L-homoserine + NADP(+) = L-aspartate 4-semialdehyde + NADPH + H(+) [RHEA:15761]

Sub-pathway: L-methionine from L-homocysteine (MetH route)
Step 1 of 1: methionine synthase (EC 2.1.1.13). Genes: C5O00_08340 (A0A2S0I0C7)
  (6S)-5-methyl-5,6,7,8-tetrahydrofolate + L-homocysteine = (6S)-5,6,7,8-tetrahydrofolate + L-methionine [RHEA:11172]
